Teichoic acid biosynthesis in Clostridium estertheticum

Class: Cell wall biogenesis. Proteins placed by automatic annotation (unreviewed entries).

Member: N-acetylglucosaminyldiphosphoundecaprenol N-acetyl-beta-D-mannosaminyltransferase (EC 2.4.1.187). Genes: A7L45_12045 (A0A1J0GHB6)
  UDP-N-acetyl-alpha-D-mannosamine + N-acetyl-alpha-D-glucosaminyl-di-trans,octa-cis-undecaprenyl diphosphate = N-acetyl-beta-D-mannosaminyl-(1->4)-N-acetyl-alpha-D-glucosaminyl di-trans,octa-cis-undecaprenyl diphosphate + UDP + H(+) [RHEA:16053]
